A KEGG organism pathway
Organism: Thiosulfatimonas sediminis (Prokaryotes > Bacteria > other Gammaproteobacteria > Thiosulfatimonas)
The steps and any description are KEGG's general ones. This genome's genes are matched to them by orthology.

Genes
secY (THMIRHAS_22080): protein translocase subunit SecY [K03076]
secE (THMIRHAS_22410): protein translocase subunit SecE [K03073]
secG (THMIRHAS_17400): preprotein translocase subunit SecG [K03075]
secD (THMIRHAS_06100): protein translocase subunit SecD [K03072]
secF (THMIRHAS_06090): protein-export membrane protein SecF [K03074]
yajC (THMIRHAS_06110): preprotein translocase subunit YajC [K03210]
yidC (THMIRHAS_24980): membrane protein insertase YidC [K03217]
secA (THMIRHAS_18950): protein translocase subunit SecA [K03070; EC 7.4.2.8]
secB (THMIRHAS_23290): protein-export protein SecB [K03071]
ffh (THMIRHAS_06960): signal recognition particle protein [K03106; EC 3.6.5.4]
ftsY (THMIRHAS_23180): signal recognition particle receptor FtsY [K03110]
tatA (THMIRHAS_01860): sec-independent protein translocase protein TatA [K03116]
THMIRHAS_01850: hypothetical protein [K03117]
THMIRHAS_01840: hypothetical protein [K03118]
lepB-1 (THMIRHAS_15030): signal peptidase I [K03100; EC 3.4.21.89]
lspA (THMIRHAS_20750): lipoprotein signal peptidase [K03101; EC 3.4.23.36]

Name of this pathway: Protein export - Thiosulfatimonas sediminis
KEGG pathway tse03060
Class: Genetic Information Processing > Folding, sorting and degradation

The protein export is the active transport of proteins from the cytoplasm to the exterior of the cell, or to the periplasmic compartment in Gram-negative bacteria. The sec dependent pathway is the general protein export system that transports newly synthesized proteins into or across the cell membrane. The translocation channel is formed from a conserved trimeric membrane protein complex, called the Sec61/SecY complex. The twin-arginine translocation (Tat) pathway is another protein transport system that transports folded proteins in bacteria, archaea, and chloroplasts. Many Tat systems comprise three functionally different membrane proteins, TatA, TatB, and TatC, but TatA and TatE seem to have overlapping functions, with TatA having by far the more important role.
